Malonyl-CoA biosynthesis in Seonamhaeicola sediminis

Class: Lipid metabolism. Proteins placed by automatic annotation (unreviewed entries).

Sub-pathway: malonyl-CoA from acetyl-CoA
Step 1 of 1: biotin carboxylase (EC 6.3.4.14). Genes: accC (E1J38_013250, A0A562YB11)
  N(6)-biotinyl-L-lysyl-[protein] + hydrogencarbonate + ATP = N(6)-carboxybiotinyl-L-lysyl-[protein] + ADP + phosphate + H(+) [RHEA:13501]
Step 1 of 1: acetyl-CoA carboxytransferase (EC 2.1.3.15). Genes: accA (E1J38_014570, A0A562Y8T0), accD (E1J38_004995, A0A562YEX3)
  N(6)-carboxybiotinyl-L-lysyl-[protein] + acetyl-CoA = N(6)-biotinyl-L-lysyl-[protein] + malonyl-CoA [RHEA:54728]

Not placed at a step:
Other members. Genes: accC (E1J38_011040, A0A562YBW3)
